7-cyano-7-deazaguanine biosynthesis in Proteiniphilum saccharofermentans

Class: Purine metabolism. Proteins placed by automatic annotation (unreviewed entries).

Member: 6-carboxytetrahydropterin synthase (EC 4.1.2.50). Genes: PSM36_0302 (A0A1R3T3R3)
  7,8-dihydroneopterin 3'-triphosphate + H2O = 6-carboxy-5,6,7,8-tetrahydropterin + triphosphate + acetaldehyde + 2 H(+) [RHEA:27966]
Member: 7-carboxy-7-deazaguanine synthase (EC 4.3.99.3). Genes: queE (PSM36_0301, A0A1R3SRW4)
  6-carboxy-5,6,7,8-tetrahydropterin + H(+) = 7-carboxy-7-carbaguanine + NH4(+) [RHEA:27974]
Member: 7-cyano-7-deazaguanine synthase (EC 6.3.4.20). Genes: queC (PSM36_1576, A0A1R3SVP8)
  7-carboxy-7-carbaguanine + NH4(+) + 2 ATP = 7-cyano-7-carbaguanine + 2 AMP + 2 diphosphate + 2 H(+) [RHEA:27982]
